Vitamin B6 metabolism - Kangiella aquimarina
KEGG pathway kam00750
Organism: Kangiella aquimarina (Prokaryotes > Bacteria > other Gammaproteobacteria > Kangiella)
Derived from the reference map by orthology, which does not show that the pathway is active here.
Only part of this genome's gene assignments is listed here.
Class: Metabolism > Metabolism of cofactors and vitamins

[Pyridoxal phosphate biosynthesis, erythrose-4P => pyridoxal-P (module M00124, partly present)]
1) D-Erythrose 4-phosphate <=> 4-Phospho-D-erythronate. Reaction R01825.
2) 4-Phospho-D-erythronate <=> 2-Oxo-3-hydroxy-4-phosphobutanoate. 4-Phospho-D-erythronate + NAD+ <=> 2-Oxo-3-hydroxy-4-phosphobutanoate + NADH + H+ (R04210, EC 1.1.1.290). Catalysed by erythronate-4-phosphate dehydrogenase: SR900_06425.
3) 2-Oxo-3-hydroxy-4-phosphobutanoate <=> O-Phospho-4-hydroxy-L-threonine. O-Phospho-4-hydroxy-L-threonine + 2-Oxoglutarate <=> 2-Oxo-3-hydroxy-4-phosphobutanoate + L-Glutamate (R05085, EC 2.6.1.52). Catalysed by phosphoserine aminotransferase: serC (SR900_10205).
4) O-Phospho-4-hydroxy-L-threonine => 2-Amino-3-oxo-4-phosphonooxybutyrate. O-Phospho-4-hydroxy-L-threonine + NAD+ <=> 2-Amino-3-oxo-4-phosphonooxybutyrate + NADH + H+ (R05681, EC 1.1.1.262). Catalysed by 4-hydroxythreonine-4-phosphate dehydrogenase: pdxA (SR900_03880).
5) 2-Amino-3-oxo-4-phosphonooxybutyrate => 3-Amino-2-oxopropyl phosphate. 2-Amino-3-oxo-4-phosphonooxybutyrate <=> 3-Amino-2-oxopropyl phosphate + CO2 (R07406, EC 1.1.1.262). Catalysed by 4-hydroxythreonine-4-phosphate dehydrogenase: pdxA.
6) 3-Amino-2-oxopropyl phosphate => Pyridoxine phosphate. 3-Amino-2-oxopropyl phosphate + 1-Deoxy-D-xylulose 5-phosphate <=> Pyridoxine phosphate + Orthophosphate + 2 H2O (R05838, EC 2.6.99.2). Catalysed by pyridoxine 5-phosphate synthase: pdxJ (SR900_10850).
7) Pyridoxine phosphate => Pyridoxal phosphate. Pyridoxine phosphate + Oxygen <=> Hydrogen peroxide + Pyridoxal phosphate (R00278, EC 1.4.3.5). Catalysed by pyridoxamine 5'-phosphate oxidase: pdxH (SR900_06440).

[Further reactions]
- Pyridoxine <=> Pyridoxal. Pyridoxine + Oxygen <=> Pyridoxal + Hydrogen peroxide (R01711, EC 1.4.3.5). Catalysed by pyridoxamine 5'-phosphate oxidase: pdxH.
- Pyridoxamine phosphate => Pyridoxal phosphate. Pyridoxamine phosphate + H2O + Oxygen <=> Pyridoxal phosphate + Ammonia + Hydrogen peroxide (R00277, EC 1.4.3.5). Catalysed by pyridoxamine 5'-phosphate oxidase: pdxH.
- Pyridoxamine <=> Pyridoxal. Pyridoxamine + H2O + Oxygen <=> Pyridoxal + Ammonia + Hydrogen peroxide (R01710, EC 1.4.3.5). Catalysed by pyridoxamine 5'-phosphate oxidase: pdxH.
